Murein Recycling in Salinispora tropica CNB 440
Subsystem of EMBL GEMs Salinispora tropica CNB 440, a genome-scale metabolic model of Salinispora tropica CNB 440. It holds 22 reactions and 10 genes.
The model file names no subsystems; reactions are grouped by the subsystem or pathway that their identifiers have in BiGG, VMH, KEGG or MetaCyc, so a group may be only a fragment of its pathway.

1. D-alanine-D-alanine dipeptidase, EC 3.4.13.22
   D-Alanyl-D-alanine + H2O => 2 D-Alanine  (cytosol)
   Genes: WP_026274872.1

2. Murein D,D-endopeptidase (murein5px4p) (periplasm)
   H2O + Two disacharide linked murein units, pentapeptide crosslinked tetrapeptide (A2pm->D-ala) (middle of chain) => Two linked disacharide pentapeptide and tetrapeptide murein units (uncrosslinked, middle of chain)  (periplasm)
   Genes: WP_012015504.1

3. Murein D,D-endopeptidase (murein4px4px4p) (periplasm)
   H2O + Three disacharide linked murein units (tetrapeptide crosslinked tetrapeptide (A2pm->D-ala) & tetrapeptide corsslinked tetrapeptide (A2pm->D-ala)) (middle of chain) => Three disacharide linked murein units (tetrapeptide crosslinked tetrapeptide (A2pm->D-ala), one uncrosslinked tetrapaptide) (middle of chain)  (periplasm)
   Genes: WP_012015504.1

4. Murein lytic transglycosylase (murein4px4p4p) (periplasm)
   Three disacharide linked murein units (tetrapeptide crosslinked tetrapeptide (A2pm->D-ala), one uncrosslinked tetrapaptide) (middle of chain) => N-Acetyl-D-glucosamine(anhydrous)N-Acetylmuramyl-tetrapeptide + Two disacharide linked murein units, tetrapeptide corsslinked tetrapeptide (A2pm->D-ala) (middle of chain)  (periplasm)

5. N-Acetyl-D-glucosamine(anhydrous)N-Acetylmuramyl-tetrapeptide amidase (periplasm)
   N-Acetyl-D-glucosamine(anhydrous)N-Acetylmuramyl-tetrapeptide + H2O => L-alanine-D-glutamate-meso-2,6-diaminoheptanedioate-D-alanine + N-Acetyl-D-glucosamine(anhydrous)N-Acetylmuramic acid  (periplasm)

6. GlcNAc-anhMurNAc transport in via proton symport (periplasm)
   N-Acetyl-D-glucosamine(anhydrous)N-Acetylmuramic acid [periplasm] + H+ [periplasm] => N-Acetyl-D-glucosamine(anhydrous)N-Acetylmuramic acid [cytosol] + H+ [cytosol]

7. N-Acetyl-D-glucosamine(anhydrous)N-Acetylmuramyl beta -1,4-N-acetylglucosaminidase
   N-Acetyl-D-glucosamine(anhydrous)N-Acetylmuramic acid + H2O => N-Acetyl-D-glucosamine + 1,6-anhydrous-N-Acetylmuramate  (cytosol)
   Genes: WP_011905101.1 or WP_043535443.1

8. N-acetylglucosamine kinase, EC 2.7.1.59
   N-Acetyl-D-glucosamine + ATP => N-Acetyl-D-glucosamine 6-phosphate + ADP + H+  (cytosol)

9. 1,6-anhydrous-N-Acetylmuramate kinase
   1,6-anhydrous-N-Acetylmuramate + ATP + H2O => N-acetylmuramate 6-phosphate + ADP + H+  (cytosol)

10. GlcNAc-anhMurNAc tetrapeptide transport in via proton symport (periplasm)
   N-Acetyl-D-glucosamine(anhydrous)N-Acetylmuramyl-tetrapeptide [periplasm] + H+ [periplasm] => N-Acetyl-D-glucosamine(anhydrous)N-Acetylmuramyl-tetrapeptide [cytosol] + H+ [cytosol]

11. N-Acetyl-D-glucosamine(anhydrous)N-Acetylmuramyl-tetrapeptide amidase
   N-Acetyl-D-glucosamine(anhydrous)N-Acetylmuramyl-tetrapeptide + H2O => L-alanine-D-glutamate-meso-2,6-diaminoheptanedioate-D-alanine + N-Acetyl-D-glucosamine(anhydrous)N-Acetylmuramic acid  (cytosol)

12. UDP-N-acetylmuramate:L-alanyl-gamma-D-glutamyl-meso-diaminopimelate-D-alanine ligase
   L-alanine-D-glutamate-meso-2,6-diaminoheptanedioate-D-alanine + ATP + UDP-N-acetylmuramate => ADP + H+ + Phosphate + UDP-N-acetylmuramoyl-L-alanyl-D-gamma-glutamyl-meso-2,6-diaminopimelate-D-alanine  (cytosol)

13. UDP-N-acetylmuramoyl-L-alanyl-D-gamma-glutamyl-meso-2,6-diaminopimelate-D-alanine L,D-carboxypeptidase
   H2O + UDP-N-acetylmuramoyl-L-alanyl-D-gamma-glutamyl-meso-2,6-diaminopimelate-D-alanine => D-Alanine + UDP-N-acetylmuramoyl-L-alanyl-D-gamma-glutamyl-meso-2,6-diaminopimelate  (cytosol)
   Genes: WP_012014548.1

14. N-Acetyl-D-glucosamine(anhydrous)N-Acetylmuramyl-tetrapeptide L,D-carboxypeptidase
   N-Acetyl-D-glucosamine(anhydrous)N-Acetylmuramyl-tetrapeptide + H2O => D-Alanine + N-Acetyl-D-glucosamine(anhydrous)N-Acetylmuramyl-tripeptide  (cytosol)
   Genes: WP_012014548.1

15. N-Acetyl-D-glucosamine(anhydrous)N-Acetylmuramyl-tripeptide beta -1,4-N-acetylglucosaminidase
   N-Acetyl-D-glucosamine(anhydrous)N-Acetylmuramyl-tripeptide + H2O => N-Acetyl-D-glucosamine + 1,6-anhydrous-N-Acetylmuramyl-tripeptide  (cytosol)
   Genes: WP_011905101.1 or WP_043535443.1

16. Anhydrous-N-Acetylmuramyl-tripeptide amidase
   1,6-anhydrous-N-Acetylmuramyl-tripeptide + H2O => L-alanine-D-glutamate-meso-2,6-diaminoheptanedioate + 1,6-anhydrous-N-Acetylmuramate  (cytosol)

17. UDP-N-acetylmuramate:L-alanyl-gamma-D-glutamyl-meso-diaminopimelate ligase
   L-alanine-D-glutamate-meso-2,6-diaminoheptanedioate + ATP + UDP-N-acetylmuramate => ADP + H+ + Phosphate + UDP-N-acetylmuramoyl-L-alanyl-D-gamma-glutamyl-meso-2,6-diaminopimelate  (cytosol)

18. Murein D,D-endopeptidase (murein4px4p) (periplasm)
   H2O + Two disacharide linked murein units, tetrapeptide corsslinked tetrapeptide (A2pm->D-ala) (middle of chain) => Two linked disacharide tetrapeptide murein units (uncrosslinked, middle of chain)  (periplasm)
   Genes: WP_012015504.1

19. Murein lytic transglycosylase (murein4p4p) (periplasm)
   Two linked disacharide tetrapeptide murein units (uncrosslinked, middle of chain) => 2 N-Acetyl-D-glucosamine(anhydrous)N-Acetylmuramyl-tetrapeptide  (periplasm)

20. Murein L,D-endopeptidase (murein5px3p) (periplasm)
   H2O + Two disacharide linked murein units, pentapeptide corsslinked tripeptide (A2pm->A2pm) (middle of chain) => Two linked disacharide pentapeptide and tripeptide murein units (uncrosslinked, middle of chain)  (periplasm)
   Genes: WP_011905281.1 or WP_012014775.1 or WP_012015021.1 or WP_012015022.1 or WP_012015494.1

21. Murein lytic transglycosylase (murein4p3p) (periplasm)
   Two linked disacharide tetrapeptide and tripeptide murein units (uncrosslinked, middle of chain) => N-Acetyl-D-glucosamine(anhydrous)N-Acetylmuramyl-tripeptide + N-Acetyl-D-glucosamine(anhydrous)N-Acetylmuramyl-tetrapeptide  (periplasm)

22. GlcNAc-anhMurNAc tripeptide transport in via proton symport (periplasm)
   N-Acetyl-D-glucosamine(anhydrous)N-Acetylmuramyl-tripeptide [periplasm] + H+ [periplasm] => N-Acetyl-D-glucosamine(anhydrous)N-Acetylmuramyl-tripeptide [cytosol] + H+ [cytosol]